Peptidyl-diphthamide biosynthesis in Chloropsis hardwickii

Class: Protein modification. Proteins placed by automatic annotation (unreviewed entries).

Member: diphthine--ammonia ligase (EC 6.3.1.14). Genes: Dph6 (CHLHAR_R00412, A0A850UR36)
  diphthine-[translation elongation factor 2] + NH4(+) + ATP = diphthamide-[translation elongation factor 2] + AMP + diphosphate + H(+) [RHEA:19753]
Member: 2-(3-amino-3-carboxypropyl)histidine synthase (EC 2.5.1.108). Genes: Dph1 (CHLHAR_R12622, A0A850V5E2)
  L-histidyl-[translation elongation factor 2] + S-adenosyl-L-methionine = 2-[(3S)-amino-3-carboxypropyl]-L-histidyl-[translation elongation factor 2] + S-methyl-5'-thioadenosine + H(+) [RHEA:36783]
Member: diphthine methyl ester synthase (EC 2.1.1.314). Genes: Dph5 (CHLHAR_R11860, A0A850UGX9)
  2-[(3S)-amino-3-carboxypropyl]-L-histidyl-[translation elongation factor 2] + 4 S-adenosyl-L-methionine = diphthine methyl ester-[translation elongation factor 2] + 4 S-adenosyl-L-homocysteine + 3 H(+) [RHEA:42652]
Other members. Genes: Dph2 (CHLHAR_R04347, A0A850UEE3)
